Fatty acid oxidation in Staphylococcus lentus ERR2221130
Subsystem of AGORA2 Staphylococcus lentus ERR2221130, a genome-scale metabolic model of Staphylococcus lentus ERR2221130, version 2.01. It holds 8 reactions and 7 genes.

1. acetyl-CoA C-acyltransferase (butanoyl-CoA) (r), EC 2.3.1.16
   Acetyl-CoA + Butanoyl-CoA <=> 3-Oxohexanoyl-CoA + CoA  (cytosol)
   Genes: (ERR2221130.contigs.RAST.CDS.1705 or ERR2221130.contigs.RAST.CDS.1497 or ERR2221130.contigs.RAST.CDS.1573) or (ERR2221130.contigs.RAST.CDS.1705 or ERR2221130.contigs.RAST.CDS.1497)
   MetaNetX MNXR343

2. acetyl-CoA C-acyltransferase (hexanoyl-CoA) (r), EC 2.3.1.16
   Acetyl-CoA + Hexanoyl-CoA (n-C6:0CoA) <=> 3-Oxooctanoyl-CoA + CoA  (cytosol)
   Genes: ERR2221130.contigs.RAST.CDS.1573 or ERR2221130.contigs.RAST.CDS.1497 or ERR2221130.contigs.RAST.CDS.1705
   MetaNetX MNXR344

3. acetyl-CoA C-acyltransferase (octanoyl-CoA) (r), EC 2.3.1.16
   Acetyl-CoA + Octanoyl-CoA (n-C8:0CoA) <=> 3-Oxodecanoyl-CoA + CoA  (cytosol)
   Genes: ERR2221130.contigs.RAST.CDS.1705 or ERR2221130.contigs.RAST.CDS.1497 or ERR2221130.contigs.RAST.CDS.1573
   MetaNetX MNXR345

4. acetyl-CoA C-acyltransferase (decanoyl-CoA) (r), EC 2.3.1.16
   Acetyl-CoA + Decanoyl-CoA (n-C10:0CoA) <=> 3-Oxododecanoyl-CoA + CoA  (cytosol)
   Genes: ERR2221130.contigs.RAST.CDS.1573 or ERR2221130.contigs.RAST.CDS.1497 or ERR2221130.contigs.RAST.CDS.1705
   MetaNetX MNXR346

5. acetyl-CoA C-acyltransferase (dodecanoyl-CoA) (r), EC 2.3.1.16
   Acetyl-CoA + Dodecanoyl-CoA (n-C12:0CoA) <=> 3-Oxotetradecanoyl-CoA + CoA  (cytosol)
   Genes: ERR2221130.contigs.RAST.CDS.1705 or ERR2221130.contigs.RAST.CDS.1497 or ERR2221130.contigs.RAST.CDS.1573
   MetaNetX MNXR347

6. acetyl-CoA C-acyltransferase (tetradecanoyl-CoA) (r), EC 2.3.1.16
   Acetyl-CoA + Tetradecanoyl-CoA (n-C14:0CoA) <=> 3-oxopalmitoyl-CoA(4-) + CoA  (cytosol)
   Genes: ERR2221130.contigs.RAST.CDS.1705 or ERR2221130.contigs.RAST.CDS.1497 or ERR2221130.contigs.RAST.CDS.1573
   MetaNetX MNXR348

7. Acetyl Coenzyme A Acp Transacylase, EC 2.3.1.38
   acyl carrier protein + Acetyl-CoA <=> Acetyl-ACP + CoA  (cytosol)
   Genes: ERR2221130.contigs.RAST.CDS.1266 and (ERR2221130.contigs.RAST.CDS.1265 or ERR2221130.contigs.RAST.CDS.1517)
   MetaNetX MNXR35617

8. Malonyl Coenzyme A-Acp Transacylase, EC 2.3.1.85
   acyl carrier protein + Malonyl-CoA <=> CoA + Malonyl-[acyl-carrier protein]  (cytosol)
   Genes: ERR2221130.contigs.RAST.CDS.2500
   MetaNetX MNXR35619